Clusters of the STRING functional association network
Organism: Pseudosulfitobacter pseudonitzschiae

Mixed, incl. Protein folding, and Serine protease: dnaJ, lon, alaS-2, cbpA, SHE85878.1, hhoB, ftsH, groS1, groL1, SHF33431.1, dnaK, dnaJ-2, dnaK-2, grpE, hrcA, SHF58519.1, hscC, amaB-2, clpB, clpP, clpX, hflK-2, hflC, SHF67969.1, degP-2
Cation efflux family, and Transglutaminase-like superfamily: SHG11283.1, SHG11310.1, SHG11336.1, SHG11367.1, SHG11399.1
ATP-dependent protein folding chaperone, and Stress response: dnaJ, lon, cbpA, SHE85878.1, groS1, groL1, dnaK, dnaJ-2, dnaK-2, grpE, hrcA, SHF58519.1, hscC, amaB-2, clpB, clpP, clpX
Mostly uncharacterized, incl. Heavy-metal-associated domain, and Multicopper oxidase: SHE45993.1, pspA, SHE57201.1, SHE57232.1, SHE57268.1, copA, SHE57328.1, SHE57361.1, SHE57396.1, sodC, SHF28323.1, SHG02606.1, SHG02631.1, SHG12366.1, SHG12392.1, SHG12419.1, SHG12448.1, SHG12478.1, SHG12504.1, SHG12529.1, SHG12556.1, SHG12580.1, SHG12602.1, SHG12628.1, SHG12656.1, SHG12680.1, SHG12707.1, SHG12732.1, SHG12761.1, SHG12786.1, SHG12815.1, SHG12841.1, SHG12868.1, SHG12897.1, SHG12930.1, SHG12952.1, SHG12978.1, SHG13007.1, SHG13038.1, SHG13092.1, SHG12147.1
Mostly uncharacterized, incl. Heavy-metal-associated domain, and Multicopper oxidase: sodC, SHG02606.1, SHG02631.1, SHG12366.1, SHG12392.1, SHG12419.1, SHG12448.1, SHG12478.1, SHG12504.1, SHG12529.1, SHG12556.1, SHG12580.1, SHG12602.1, SHG12628.1, SHG12656.1, SHG12680.1, SHG12707.1, SHG12732.1, SHG12761.1, SHG12786.1, SHG12815.1, SHG12841.1, SHG12868.1, SHG12897.1, SHG12930.1, SHG12952.1, SHG12978.1, SHG13007.1, SHG13038.1, SHG13092.1, SHG12147.1
Mixed, incl. Heavy-metal-associated domain, and Superoxide dismutase activity: sodC, SHG02606.1, SHG02631.1, SHG12366.1, SHG12392.1, SHG12419.1, SHG12448.1, SHG12478.1, SHG12504.1, SHG12529.1, SHG12556.1, SHG12580.1, SHG12602.1, SHG12628.1, SHG12656.1, SHG12680.1, SHG12707.1, SHG12732.1, SHG12147.1
Mixed, incl. Heavy-metal-associated domain, and Methylamine metabolic process: SHG12602.1, SHG12628.1, SHG12656.1, SHG12680.1, SHG12707.1, SHG12732.1
ATP-dependent protein folding chaperone, and Stress response: dnaJ, lon, groS1, groL1, dnaK, dnaJ-2, dnaK-2, grpE, hrcA, clpB, clpP, clpX
Mixed, incl. Copper binding periplasmic protein CusF, and Multicopper oxidase: SHG12366.1, SHG12392.1, SHG12419.1, SHG12448.1, SHG12478.1, SHG12504.1, SHG12529.1, SHG12556.1
ATP-dependent protein folding chaperone, and ATPase regulator activity: groS1, groL1, dnaK, dnaJ-2, grpE, hrcA
Mixed, incl. AhpC/TSA family, and Protein of unknown function, DUF: SHG12761.1, SHG12786.1, SHG12815.1, SHG12841.1, SHG12868.1, SHG12897.1, SHG12930.1, SHG12952.1, SHG12978.1, SHG13007.1
Mixed, incl. Regulation of proton transport, and Cytochrome C biogenesis protein transmembrane region: SHG12761.1, SHG12786.1, SHG12815.1, SHG12841.1, SHG12868.1
Mixed, incl. Peptidase family M23, and Multicopper oxidase: SHE45993.1, pspA, SHE57201.1, SHE57232.1, SHE57268.1, copA, SHE57328.1, SHE57361.1, SHE57396.1, SHF28323.1
Mixed, incl. Multicopper oxidase, and Copper binding periplasmic protein CusF: SHE57201.1, SHE57232.1, SHE57268.1, copA, SHE57328.1
Mixed, incl. Response to arsenic-containing substance, and Inorganic anion transmembrane transporter activity: SHE49946.1, SHE63799.1, srpC, SHF29873.1, arsH, arsC, SHF69299.1, SHF66494.1, SHF78729.1, SHF78763.1, SHF78788.1, SHF78817.1, SHF78845.1, SHF81796.1, SHF81877.1, SHF81898.1, SHG25714.1, SHG25742.1, SHG25766.1, SHG25789.1, SHG25813.1, SHG25836.1, SHG25864.1, SHG25893.1, SHG25911.1, aioA, ydjA-2, moeA-3, SHG26015.1, SHG33442.1, SHG33467.1, SHG33492.1, SHG33518.1, SHG33544.1, SHG33569.1, SHG33596.1, SHG33387.1, SHG33413.1
Mixed, incl. Response to arsenic-containing substance, and Inorganic anion transmembrane transporter activity: SHE49946.1, SHE63799.1, srpC, SHF29873.1, arsH, arsC, SHF69299.1, SHF66494.1, SHF78729.1, SHF78763.1, SHF78788.1, SHF78817.1, SHF78845.1, SHF81796.1, SHF81877.1, SHF81898.1, SHG25714.1, SHG25742.1, SHG25766.1, SHG25789.1, SHG25813.1, SHG25836.1, SHG25864.1, SHG25893.1, SHG25911.1, aioA, ydjA-2, moeA-3, SHG26015.1
Mixed, incl. Response to arsenic-containing substance, and DSBA-like thioredoxin domain: SHE49946.1, arsC, SHF69299.1, SHF66494.1, SHF78729.1, SHF78763.1, SHF78788.1, SHF78817.1, SHF78845.1, SHF81796.1, SHF81877.1, SHF81898.1
Response to arsenic-containing substance, and Sodium Bile acid symporter family: SHF78763.1, SHF78788.1, SHF78817.1, SHF78845.1, SHF81877.1, SHF81898.1
Arsenate reductase-like, and DSBA-like thioredoxin domain: arsC, SHF69299.1, SHF66494.1, SHF78729.1, SHF81796.1
Mostly uncharacterized, incl. Putative NAD(P)H nitroreductase YdjA-like, and TAT (twin-arginine translocation) pathway signal sequence: SHG25714.1, SHG25742.1, SHG25766.1, SHG25789.1, SHG25813.1, SHG25836.1, SHG25864.1, SHG25893.1, SHG25911.1, aioA, ydjA-2, moeA-3, SHG26015.1
Mixed, incl. TAT (twin-arginine translocation) pathway signal sequence, and 3 iron, 4 sulfur cluster binding: SHG25836.1, SHG25864.1, SHG25893.1, SHG25911.1, aioA
Mixed, incl. Sodium Bile acid symporter family, and Glyceraldehyde 3-phosphate dehydrogenase, C-terminal domain: SHG25714.1, SHG25742.1, SHG25766.1, SHG25789.1, SHG25813.1
Mixed, incl. STAS domain, and Sulphur transport: SHG33467.1, SHG33492.1, SHG33518.1, SHG33544.1, SHG33569.1
Mostly uncharacterized, incl. Phosphoric ester hydrolase activity, and Ppx/GppA phosphatase: SHE45174.1, gph, SHE58514.1, bpt, SHE58600.1, SHE58641.1, ybaK, glnE, SHE58745.1, gppA, ppk, SHE43030.1, tqsA-3, SHE43118.1, SHE43251.1, pitA, SHF22174.1, SHF22335.1, SHF22520.1, SHF30091.1, yqaA, SHF72978.1, SHF73004.1, yrrK, SHF73071.1, SHF73138.1, ridA-2, ugpQ-2, SHF96659.1, phhB, mscS-2
Mixed, incl. HAD hydrolase, subfamily IA, and Phosphoric diester hydrolase activity: SHE45174.1, gph, SHE58514.1, bpt, SHE58600.1, SHE58641.1, ybaK, glnE, SHE58745.1, SHF30091.1, yqaA, ridA-2, ugpQ-2, SHF96659.1, phhB, mscS-2
Mixed, incl. Mechanosensitive ion channel MscS, archaea/bacteria type, and Glycerophosphodiester phosphodiesterase domain: ridA-2, ugpQ-2, SHF96659.1, phhB, mscS-2
Mixed, incl. Nitronate monooxygenase, and Leucyltransferase activity: SHE58514.1, bpt, SHE58600.1, SHE58641.1, ybaK, glnE, SHE58745.1
Mostly uncharacterized, incl. Ppx/GppA phosphatase, and YqgF/RNase H-like domain: gppA, ppk, SHE43030.1, tqsA-3, SHE43118.1, SHE43251.1, pitA, SHF22174.1, SHF22335.1, SHF22520.1, SHF72978.1, SHF73004.1, yrrK, SHF73071.1, SHF73138.1
Mixed, incl. Ppx/GppA phosphatase, and Polyphosphate kinase activity: gppA, ppk, SHE43030.1, tqsA-3, SHE43118.1, SHE43251.1, pitA, SHF22174.1, SHF22335.1, SHF22520.1
Mixed, incl. Ppx/GppA phosphatase, and Polyphosphate kinase activity: gppA, ppk, SHE43030.1, tqsA-3, SHE43118.1
Mixed, incl. YqgF/RNase H-like domain, and Protein of unknown function DUF1289: SHF72978.1, SHF73004.1, yrrK, SHF73071.1, SHF73138.1
Mixed, incl. Hint domain, and Polysaccharide transport: SHE46935.1, SHE49506.1, SHE51846.1, SHE52237.1, SHE52899.1, SHE57019.1, SHE63497.1, ptlI, SHE43450.1, SHE87514.1, SHE95236.1, SHE95263.1, SHE97633.1, kpsT, SHF02063.1, SHF22113.1, SHF25335.1, SHF25368.1, SHF25395.1, SHF28618.1, SHF29539.1, SHF30474.1, SHF31957.1, oprF, SHF32048.1, SHF32820.1, lldD, SHF17032.1, SHF37764.1, SHF38015.1, SHF38036.1, SHF47770.1, SHF47803.1, SHF53653.1, SHF53683.1, SHF54539.1, SHF54568.1, SHF54591.1, alkB2, SHF59444.1, SHF47358.1, SHF47384.1, SHF47409.1, SHF47603.1, SHF72493.1, SHF74764.1, SHF82522.1, SHF67830.1, SHF68020.1, SHF68083.1, SHF97212.1, SHF96027.1, SHF96290.1, SHF96315.1, ribN-13, SHG00192.1, SHG00220.1, SHG00273.1
Mixed, incl. Hint domain, and Polysaccharide transport: SHE46935.1, SHE51846.1, SHE52237.1, SHE52899.1, SHE57019.1, SHE63497.1, ptlI, SHE43450.1, SHE87514.1, SHE95236.1, SHE95263.1, SHE97633.1, kpsT, SHF02063.1, SHF22113.1, SHF25335.1, SHF25368.1, SHF25395.1, SHF28618.1, SHF29539.1, SHF30474.1, SHF31957.1, oprF, SHF32048.1, SHF17032.1, SHF37764.1, SHF47770.1, SHF47803.1, SHF53653.1, SHF53683.1, SHF54539.1, SHF54568.1, SHF54591.1, alkB2, SHF59444.1, SHF47358.1, SHF47384.1, SHF47409.1, SHF47603.1, SHF72493.1, SHF74764.1, SHF82522.1, SHF67830.1, SHF68020.1, SHF68083.1, SHF97212.1, SHF96027.1, SHF96290.1, SHF96315.1
Mixed, incl. Hint domain, and Polysaccharide transport: SHE46935.1, SHE52237.1, SHE57019.1, SHE63497.1, ptlI, SHE43450.1, SHE87514.1, SHE95236.1, SHE95263.1, SHE97633.1, kpsT, SHF22113.1, SHF25335.1, SHF25368.1, SHF25395.1, SHF28618.1, SHF29539.1, SHF31957.1, oprF, SHF32048.1, SHF17032.1, SHF37764.1, SHF53653.1, SHF53683.1, alkB2, SHF59444.1, SHF47358.1, SHF47384.1, SHF47409.1, SHF47603.1, SHF72493.1, SHF82522.1, SHF67830.1, SHF68020.1, SHF68083.1, SHF97212.1, SHF96027.1, SHF96290.1, SHF96315.1
Mixed, incl. Polysaccharide transport, and Hint domain: SHE46935.1, SHE63497.1, ptlI, SHE43450.1, SHE87514.1, SHE97633.1, kpsT, SHF22113.1, SHF25335.1, SHF25368.1, SHF25395.1, SHF28618.1, SHF29539.1, SHF17032.1, SHF53653.1, SHF53683.1, alkB2, SHF47358.1, SHF47384.1, SHF47409.1, SHF47603.1, SHF72493.1, SHF82522.1, SHF67830.1, SHF97212.1, SHF96290.1, SHF96315.1
Mixed, incl. Polysaccharide transport, and Xylosyltransferase: SHE46935.1, SHE43450.1, SHE97633.1, kpsT, SHF25335.1, SHF25368.1, SHF25395.1, SHF28618.1, SHF17032.1, SHF53653.1, SHF53683.1, SHF47358.1, SHF47384.1, SHF47409.1, SHF47603.1, SHF72493.1, SHF96290.1, SHF96315.1
Polysaccharide transport, and ABC-type transporter activity: SHE97633.1, kpsT, SHF25335.1, SHF25368.1, SHF25395.1, SHF47603.1
Mixed, incl. Sulfotransferase, and Xylosyltransferase: SHE46935.1, SHE43450.1, SHF72493.1, SHF96290.1, SHF96315.1
Hint domain: SHE87514.1, SHF22113.1, SHF29539.1, SHF82522.1, SHF97212.1
Mixed, incl. Intein N-terminal splicing region, and Histone-like DNA-binding protein: SHE57019.1, SHE95236.1, SHE95263.1, SHF31957.1, oprF, SHF32048.1
